1-deoxy-D-xylulose 5-phosphate biosynthesis in Cupriavidus cauae

Class: Metabolic intermediate biosynthesis. Proteins placed by automatic annotation (unreviewed entries).

Sub-pathway: 1-deoxy-D-xylulose 5-phosphate from D-glyceraldehyde 3-phosphate and pyruvate
Step 1 of 1: 1-deoxy-D-xylulose-5-phosphate synthase (EC 2.2.1.7). Genes: dxs (F1599_25570, A0A5M8A093)
  D-glyceraldehyde 3-phosphate + pyruvate + H(+) = 1-deoxy-D-xylulose 5-phosphate + CO2 [RHEA:12605]
